Valine, leucine, and isoleucine metabolism in Methylovulum miyakonense HT12
Subsystem of EMBL GEMs Methylovulum miyakonense HT12, a genome-scale metabolic model of Methylovulum miyakonense HT12. It holds 15 reactions and 11 genes.
The model file names no subsystems; reactions are grouped by the subsystem or pathway that their identifiers have in BiGG, VMH, KEGG or MetaCyc, so a group may be only a fragment of its pathway.

- H+ + 2 Pyruvate -> (S)-2-Acetolactate + CO2 in the cytosol. Acetolactate synthase (EC 2.2.1.6), encoded by WP_019867009.1 and WP_029151720.1.
- (R)-2,3-Dihydroxy-3-methylbutanoate + NADP+ <-> (S)-2-Acetolactate + H+ + NADPH in the cytosol. Ketol-acid reductoisomerase (2,3-dihydroxy-3-methylbutanoate) (EC 1.1.1.86), encoded by WP_019867010.1.
- (R)-2,3-Dihydroxy-3-methylbutanoate -> 3-Methyl-2-oxobutanoate + H2O in the cytosol. Dihydroxy-acid dehydratase (2,3-dihydroxy-3-methylbutanoate) (EC 4.2.1.9), encoded by WP_019865909.1.
- 3-Methyl-2-oxobutanoate + Acetyl-CoA + H2O -> 3-Carboxy-3-hydroxy-4-methylpentanoate + CoA + H+ in the cytosol. 2-isopropylmalate synthase (EC 2.3.3.13), encoded by WP_019867457.1 or WP_019867686.1.
- 2-Isopropylmaleate + H2O <-> 3-Carboxy-3-hydroxy-4-methylpentanoate in the cytosol. 2-isopropylmalate hydratase (EC 4.2.1.33), encoded by WP_019866607.1 and WP_019866609.1.
- 2-Oxoglutarate + L-Valine <-> 3-Methyl-2-oxobutanoate + L-Glutamate in the cytosol. Valine transaminase (EC 2.6.1.6), encoded by WP_019868366.1.
- 2-Oxoglutarate + L-Isoleucine <-> (S)-3-Methyl-2-oxopentanoate + L-Glutamate in the cytosol. Isoleucine transaminase (EC 2.6.1.42), encoded by WP_019868366.1.
- 4-Methyl-2-oxopentanoate + L-Glutamate -> 2-Oxoglutarate + L-Leucine in the cytosol. Leucine transaminase (irreversible) (EC 2.6.1.67), encoded by WP_019868366.1.
- 3-Carboxy-2-hydroxy-4-methylpentanoate + NAD+ -> 3-Carboxy-4-methyl-2-oxopentanoate + H+ + NADH in the cytosol. 3-isopropylmalate dehydrogenase (EC 1.1.1.85), encoded by WP_019866610.1.
- 3-Carboxy-4-methyl-2-oxopentanoate + H+ -> 4-Methyl-2-oxopentanoate + CO2 in the cytosol. 2-Oxo-4-methyl-3-carboxypentanoate decarboxylation (EC 1.1.1.85), spontaneous (no gene).
- 3-Carboxy-2-hydroxy-4-methylpentanoate <-> 2-Isopropylmaleate + H2O in the cytosol. 3-isopropylmalate dehydratase (EC 4.2.1.33), encoded by WP_019866607.1 and WP_019866609.1.
- L-Threonine -> 2-Oxobutanoate + Ammonium in the cytosol. L-threonine deaminase (EC 4.3.1.19), encoded by WP_019868114.1.
- 2-Oxobutanoate + H+ + Pyruvate -> (S)-2-Aceto-2-hydroxybutanoate + CO2 in the cytosol. 2-aceto-2-hydroxybutanoate synthase (EC 2.2.1.6), encoded by WP_019867009.1 and WP_029151720.1.
- (S)-2-Aceto-2-hydroxybutanoate + H+ + NADPH <-> (R)-2,3-Dihydroxy-3-methylpentanoate + NADP+ in the cytosol. Ketol-acid reductoisomerase (2-Acetolactate) (EC 1.1.1.86), encoded by WP_019867010.1.
- (R)-2,3-Dihydroxy-3-methylpentanoate -> (S)-3-Methyl-2-oxopentanoate + H2O in the cytosol. Dihydroxy-acid dehydratase (2,3-dihydroxy-3-methylpentanoate) (EC 4.2.1.9), encoded by WP_019865909.1.